Gut microbiome atlas model msp_0443: beta-Alanine metabolism
Organism: unclassified Parabacteroides (metagenomic species pangenome msp_0443)
5 reactions.
The model file names no subsystems; reactions are grouped by the subsystem or pathway that their identifiers have in BiGG, VMH, KEGG or MetaCyc, so a group may be only a fragment of its pathway.

1. L-Aspartate 1-carboxy-lyase (rxn00346), EC 4.1.1.11, 4.1.1.15
   L-Aspartate + H+ → CO2 + beta-Alanine  (cytosol)

2. L-Lysine:beta-alanine ligase (AMP-forming) (rxn00659), EC 6.3.2.11
   ATP + L-Lysine + beta-Alanine → PPi + AMP + beta-Alanyl-L-lysine  (cytosol)

3. L-Arginine:beta-alanine ligase (AMP-forming) (rxn00661), EC 6.3.2.11
   ATP + L-Arginine + beta-Alanine → PPi + AMP + beta-Alanyl-L-arginine  (cytosol)

4. (R)-Pantoate:beta-alanine ligase (AMP-forming) (rxn01791), EC 6.3.2.1
   ATP + beta-Alanine + Pantoate → PPi + AMP + PAN  (cytosol)

5. Propanoyl-CoA:(acceptor) 2,3-oxidoreductase (rxn00673), EC 1.3.99.3
   Acrylyl-CoA + FADH2 → FAD + Propionyl-CoA  (cytosol)